Fibrin formation

Organism: Rattus norvegicus
Source: Reactome R-RNO-9769733

Inferred computationally, by protein orthology, from the curated human pathway; names of forms and residue numbers follow that pathway's proteins.

PMID: 16533041, 33122656, 6383194, 34203139, 19036059, 27553509, 29021578, 26867579, 21106983, 34528378, 28101869, 36760777, 38000903, 2742826, 31011700

Part of: Coagulation pathway

Steps in order:

(1) fibrinogen -> fibrin monomer + 2 fibrinopeptide A + 2 fibrinopeptide B
Fibrinogen → 2 FGA(20-35) (Fga) + 2 FGB(31-44) + fibrin monomer
Compartment: extracellular region
Catalyst: activated thrombin (factor IIa), serine-type endopeptidase activity (EC 3.4.21.-)
Negative regulators: Extracellular thrombin inactivating complexes | Factor IIa inhibitors:IIa
Where:
  Fibrinogen = complex of 2 FGG, 2 FGB(31-491), 2 FGA(20-866) (Fga)
  fibrin monomer = complex of 2 FGG, 2 FGB, 2 FGA
  activated thrombin (factor IIa) = complex of F2(364-622), F2(315-363), 6 Ca2+
  Extracellular thrombin inactivating complexes = any of activated thrombin (factor IIa):SERPIND1, thrombin:cleaved SERPINC1, SERPINA5:Activated protein C
  activated thrombin (factor IIa):SERPIND1 = complex of activated thrombin (factor IIa), Serpind1
  thrombin:cleaved SERPINC1 = complex of activated thrombin (factor IIa), cleaved SERPINC1
  cleaved SERPINC1 = complex of Serpinc1(426-464), Serpinc1(33-425)
  SERPINA5:Activated protein C = complex of Activated protein C, Serpina5
  Activated protein C = complex of 8xCbxE-3D-PROC(43-197), Ca2+, PROC(212-461)
  8xCbxE-3D-PROC(43-197): with L-gamma-carboxyglutamic acid at 71, L-gamma-carboxyglutamic acid at 68, L-gamma-carboxyglutamic acid at 67, L-gamma-carboxyglutamic acid at 62, L-gamma-carboxyglutamic acid at 61, L-gamma-carboxyglutamic acid at 58, L-gamma-carboxyglutamic acid at 56, L-gamma-carboxyglutamic acid at 49, (2S,3R)-3-hydroxyaspartic acid at 113
  Factor IIa inhibitors:IIa = any of Factor IIa inhibitors (compounds):IIa, Factor IIa inhibitors (peptide):IIa
  Factor IIa inhibitors (compounds):IIa = complex of activated thrombin (factor IIa), Factor IIa inhibitors (compounds)
  Factor IIa inhibitors (compounds) = any of argatroban, dabigatran, melagatran, DUP-714
  argatroban = argatroban [Guide to Pharmacology:6385]
  dabigatran = dabigatran [Guide to Pharmacology:6380]
  melagatran = melagatran [Guide to Pharmacology:6382]
  DUP-714 = Dup-714 [Guide to Pharmacology:8760]
  Factor IIa inhibitors (peptide):IIa = complex of activated thrombin (factor IIa), Factor IIa inhibitors (peptide)
  Factor IIa inhibitors (peptide) = any of bivalirudin (6470), desirudin (6458), lepirudin (6469)
PMID: 37625698, 17082318, 39216273, 19296670, 16533041, 11460506, 33252741, 33122656, 19036059, 17414213, 16102057, 11121023, 21106983, 28228446, 28101869, 9333233, 2742826
Next: step 2

(2) n fibrin monomers -> fibrin multimer
3 fibrin monomer → fibrin multimer
Compartment: extracellular region
Where:
  fibrin multimer = complex of 3 fibrin monomer
PMID: 16940416, 9628725, 38397467, 29754827, 16533041, 33252741, 12490209, 6383194, 27692965, 7356959, 36494086, 25419972, 30087181, 21106983, 34528378, 15998829, 35561308, 2742826, 10074346
Next: step 6, step 5

(3) factor XIII -> factor XIII cleaved tetramer + 2 factor XIII A activation peptides
factor XIII → 2 F13A1(1-37) (F13a1) + factor XIII cleaved tetramer
Compartment: extracellular region
Catalyst: activated thrombin (factor IIa), serine-type endopeptidase activity (EC 3.4.21.-)
Activators (+): fibrin multimer
Negative regulators: SERPINE2:GAG:activated thrombin (factor IIa) [plasma membrane] | Extracellular thrombin inactivating complexes | Factor IIa inhibitors:IIa
Where:
  factor XIII = complex of 2 F13B, 2 F13A1(1-731) (F13a1)
  factor XIII cleaved tetramer = complex of 2 F13B, 2 F13A1(38-731) (F13a1)
  SERPINE2:GAG:activated thrombin (factor IIa) = complex of SERPINE2:GAG, activated thrombin (factor IIa)
  SERPINE2:GAG = complex of GAG, 2 Serpine2
  GAG = glycosaminoglycan
PMID: 2866798
Next: step 4

(4) factor XIII cleaved tetramer + 2 Ca++ -> factor XIIIa + 2 factor XIII B chain
2 Ca2+ + factor XIII cleaved tetramer → factor XIIIa + 2 F13B
Compartment: extracellular region
Where:
  factor XIIIa = complex of 2 Ca2+, 2 F13A1(38-731) (F13a1)
PMID: 2866798
Follows, from another pathway: Exocytosis of platelet dense granule content (in Platelet degranulation)
Next: step 5, step 7

(5) fibrin multimer -> fibrin multimer, crosslinked + NH4+
fibrin multimer → NH4+ + fibrin multimer, crosslinked
Compartment: extracellular region
Catalyst: factor XIIIa, protein-glutamine gamma-glutamyltransferase activity (EC 2.3.2.13)
PMID: 27363989
Leads on, in another pathway, to: crosslinked fibrin multimer + tissue plasminogen activator (one-chain) -> crosslinked fibrin multimer:tissue plasminogen activator (one-chain) (in Dissolution of Fibrin Clot)

(6) Adhesion of integrin αIIbβ3 to fibrin network
Integrin alphaIIb:beta3 [plasma membrane] + fibrin multimer [extracellular region] → Integrin alpha IIb beta 3:fibrin multimer [plasma membrane]
Where:
  Integrin alphaIIb:beta3 = complex of ITGA2B(32-1039), ITGB3
  Integrin alpha IIb beta 3:fibrin multimer = complex of ITGA2B(32-1039), fibrin multimer, ITGB3
PMID: 28277676, 26391523, 29269394, 29296957, 24338009, 18710925, 29021578, 26867579, 10605720, 36700400, 26149019, 1597464, 26721892, 30934104
Next: step 7

(7) αIIbβ3:fibrin multimer ->αIIbβ3:fibrin multimer, crosslinked + NH4+
Integrin alpha IIb beta 3:fibrin multimer [plasma membrane] → NH4+ [extracellular region] + αIIbβ3:fibrin multimer, crosslinked [plasma membrane]
Catalyst: factor XIIIa [extracellular region], protein-glutamine gamma-glutamyltransferase activity (EC 2.3.2.13)
Where:
  αIIbβ3:fibrin multimer, crosslinked = complex of ITGA2B(32-1039), ITGB3, fibrin multimer, crosslinked
PMID: 29021578, 26867579, 29269394, 29296957, 36700400, 1597464, 24338009, 26721892, 30934104

Members (16): 6458, 6469, 6470, F13a1, F13b, F2, Fga, Fgb, Fgg, Itga2b, Itgb3, Proc, Serpina5, Serpinc1, Serpind1, Serpine2